# Glycerophospholipid metabolism - Mesoplasma florum W37
KEGG pathway mfw00564
Organism: Mesoplasma florum W37 (Prokaryotes > Bacteria > Mycoplasmatota > Mesoplasma)
Derived from the reference map by orthology, which does not show that the pathway is active here.
Class: Metabolism > Lipid metabolism

## Reactions
- Phosphatidate => CDP-diacylglycerol. CTP + Phosphatidate <=> Diphosphate + CDP-diacylglycerol (R01799, EC 2.7.7.41). Catalysed by phosphatidate cytidylyltransferase: mflW37_2940.
- sn-Glycerol 3-phosphate <=> Glycerone phosphate. sn-Glycerol 3-phosphate + NAD+ <=> Glycerone phosphate + NADH + H+ (R00842, EC 1.1.1.94). Catalysed by glycerol-3-phosphate dehydrogenase (NAD(P)+): mflW37_2060.
- 1-Acyl-sn-glycerol 3-phosphate => Phosphatidate. Phosphatidate + CoA <=> 1-Acyl-sn-glycerol 3-phosphate + Acyl-CoA (R02241, EC 2.3.1.51). Catalysed by 1-acyl-sn-glycerol-3-phosphate acyltransferase: mflW37_4040.
- sn-Glycerol 3-phosphate <=> Glycerone phosphate. sn-Glycerol 3-phosphate + NADP+ <=> Glycerone phosphate + NADPH + H+ (R00844, EC 1.1.1.94). Catalysed by glycerol-3-phosphate dehydrogenase (NAD(P)+): mflW37_2060.
- sn-Glycerol 3-phosphate => 1-Acyl-sn-glycerol 3-phosphate. Acyl phosphate + sn-Glycerol 3-phosphate <=> 1-Acyl-sn-glycerol 3-phosphate + Orthophosphate (R12241, EC 2.3.1.275). Catalysed by acyl phosphate:glycerol-3-phosphate acyltransferase: mflW37_3560.
- CDP-diacylglycerol => Phosphatidylglycerophosphate. CDP-diacylglycerol + sn-Glycerol 3-phosphate <=> CMP + Phosphatidylglycerophosphate (R01801, EC 2.7.8.5). Catalysed by CDP-diacylglycerol---glycerol-3-phosphate 3-phosphatidyltransferase: mflW37_7090.
- Phosphatidylglycerol => Cardiolipin. 2 Phosphatidylglycerol <=> Cardiolipin + Glycerol (R07390, EC 2.7.8.-). Catalysed by cardiolipin synthase A/B: mflW37_6690.
